L-cysteine biosynthesis in Moritella marina ATCC 15381

Class: Amino-acid biosynthesis. Proteins placed by automatic annotation (unreviewed entries).

Sub-pathway: L-cysteine from L-serine
Step 1 of 2: serine O-acetyltransferase (EC 2.3.1.30). Genes: cysE (FR932_16815, A0A5J6WMH5)
  L-serine + acetyl-CoA = O-acetyl-L-serine + CoA [RHEA:24560]
Step 2 of 2: cysteine synthase (EC 2.5.1.47). Genes: cysK (FR932_11710, A0A5J6WK56)
  O-acetyl-L-serine + hydrogen sulfide = L-cysteine + acetate [RHEA:14829]
